Detoxification

Organism: Chlamydomonas reinhardtii
Source: Plant Reactome R-CRE-9613003

Inferred computationally, by protein orthology, from the curated rice pathway; names of forms and residue numbers follow that pathway's proteins.

Parent pathway: Metabolism and regulation
Contains the pathways:
- Reactive oxygen species (ROS) homeostasis

Members (sub-pathways included) (2): CHLRE_10g436050v5, CHLRE_13g605150v5
Oryza sativa Japonica Group genes: RBOHE, RBOHF